Hypericibacter-adhaerens (paromita98/RECONSTRUCTION-OF-GENOME-SCALE-METABOLIC-MODEL): pyrimidine deoxyribonucleotides dephosphorylation
Organism: Hypericibacter adhaerens
15 reactions and 2 genes.

1. NAD+ phosphohydrolase, EC 3.6.1.9, 3.6.1.19
   H2O + NAD → 2 H+ + AMP + Nicotinamide ribonucleotide  (cytosol)
   Genes: NZ_CP042582_1_4127398_4126841 or NZ_CP042582_1_5857765_5857316

2. FAD nucleotidohydrolase, EC 3.6.1.9, 3.6.1.19
   H2O + FAD → 2 H+ + AMP + FMN  (cytosol)
   Genes: NZ_CP042582_1_4127398_4126841 or NZ_CP042582_1_5857765_5857316

3. UDP-glucose glucophosphohydrolase, EC 3.6.1.9, 3.6.1.19
   H2O + UDP-glucose → 2 H+ + UMP + Glucose-1-phosphate  (cytosol)
   Genes: NZ_CP042582_1_4127398_4126841 or NZ_CP042582_1_5857765_5857316

4. GTP diphosphohydrolase (diphosphate-forming), EC 3.6.1.9, 3.6.1.19
   H2O + GTP → PPi + 2 H+ + GMP  (cytosol)
   Genes: NZ_CP042582_1_4127398_4126841 or NZ_CP042582_1_5857765_5857316

5. 3'-phosphoadenylyl-sulfate sulfohydrolase, EC 3.6.1.9, 3.6.1.19
   H2O + 3-phosphoadenylylsulfate → 2 H+ + Adenosine 3-5-bisphosphate + Sulfate  (cytosol)
   Genes: NZ_CP042582_1_4127398_4126841 or NZ_CP042582_1_5857765_5857316

6. Uridine triphosphate pyrophosphohydrolase, EC 3.6.1.9, 3.6.1.19
   H2O + UTP → PPi + 2 H+ + UMP  (cytosol)
   Genes: NZ_CP042582_1_4127398_4126841 or NZ_CP042582_1_5857765_5857316

7. Inosine 5'-triphosphate pyrophosphohydrolase, EC 3.6.1.9, 3.6.1.19
   H2O + ITP → PPi + 2 H+ + IMP  (cytosol)
   Genes: NZ_CP042582_1_4127398_4126841 or NZ_CP042582_1_5857765_5857316

8. 2'-Deoxyguanosine 5'-triphosphate diphosphohydrolase, EC 3.6.1.9, 3.6.1.19
   H2O + dGTP → PPi + 2 H+ + dGMP  (cytosol)
   Genes: NZ_CP042582_1_4127398_4126841 or NZ_CP042582_1_5857765_5857316

9. dUTP nucleotidohydrolase, EC 3.6.1.9, 3.6.1.19
   H2O + dUTP → PPi + 2 H+ + dUMP  (cytosol)
   Genes: NZ_CP042582_1_4127398_4126841 or NZ_CP042582_1_5857765_5857316

10. XTP pyrophosphohydrolase, EC 3.6.1.9, 3.6.1.19
   H2O + XTP → PPi + 2 H+ + XMP  (cytosol)
   Genes: NZ_CP042582_1_4127398_4126841 or NZ_CP042582_1_5857765_5857316

11. Deamino-NAD+ nucleotidohydrolase, EC 3.6.1.9, 3.6.1.19
   H2O + Deamido-NAD → 2 H+ + AMP + Nicotinate ribonucleotide  (cytosol)
   Genes: NZ_CP042582_1_4127398_4126841 or NZ_CP042582_1_5857765_5857316

12. Dephospho-CoA nucleotidohydrolase, EC 3.6.1.9, 3.6.1.19
   H2O + Dephospho-CoA → 2 H+ + AMP + Phosphopantetheine  (cytosol)
   Genes: NZ_CP042582_1_4127398_4126841 or NZ_CP042582_1_5857765_5857316

13. 2'-Deoxyinosine-5'-triphosphate pyrophosphohydrolase, EC 3.6.1.9, 3.6.1.19
   H2O + dITP → PPi + 2 H+ + dIMP  (cytosol)
   Genes: NZ_CP042582_1_4127398_4126841 or NZ_CP042582_1_5857765_5857316

14. Dinucleotide nucleotidohydrolase, EC 3.6.1.9, 3.6.1.19
   H2O + Dinucleotide → 2 Mononucleotide  (cytosol)
   Genes: NZ_CP042582_1_4127398_4126841 or NZ_CP042582_1_5857765_5857316

15. inosine triphosphate pyrophosphatase, EC 3.6.1.9, 3.6.1.19
   H2O + 6-Thioinosine-5'-triphosphate → PPi + H+ + 6-Thioinosine 5'-monophosphate  (cytosol)
   Genes: NZ_CP042582_1_4127398_4126841 or NZ_CP042582_1_5857765_5857316

Genes: NZ_CP042582_1_4127398_4126841, NZ_CP042582_1_5857765_5857316